Organism: Brassica oleracea var. oleracea
Source: Boleracea_oleraceaCyc enzyme list, placed on PMN pathways by enzyme name (computationally predicted pathway/genome database)

Reactions in order:
1. L-glutamate + H+ => 4-aminobutanoate + CO2 (EC 4.1.1.15)
   enzyme: glutamate decarboxylase A, encoded by Bo6g099620, Bo3g125100, Bo4g045640, Bo3g125070, Bo3g012590, Bo9g071480, Bo3g012510, Bo2g134870, Bo5g122630, Bo2g013590, Bo3g125090, Bo9g161390, Bo1g119210, Bo3g012520, Bo2g013600, Bo4g045630
2. 4-aminobutanoate + 2-oxoglutarate => succinate semialdehyde + L-glutamate (EC 2.6.1.19)
   enzyme: 4-aminobutyrate aminotransferase, encoded by Bo5g098260
3. H+ + NADPH + succinate semialdehyde => NADP+ + 4-hydroxybutanoate (EC 1.1.1)
   enzyme: succinate semialdehyde reductase (NADPH), encoded by Bo3g103230, Bo4g111410, Bo8g098640, Bo8g055760, Bo2g037590, Bo01276s010
4. 4-aminobutanoate + pyruvate => succinate semialdehyde + L-alanine (EC 2.6.1.96)
   enzyme: gamma aminobutyrate transaminase, encoded by Bo5g098240, Bo3g090110, Bo7g009580, Bo8g071560, Bo5g098260, Bo5g106240, Bo1g105330
   follows step 1
5. succinate semialdehyde + H2O + NAD+ => succinate + NADH + 2 H+ (EC 1.2.1.24)
   enzyme: succinate semialdehyde dehydrogenase (NAD+), encoded by Bo6g123890
   follows step 2

Genes (30): Bo6g099620, Bo3g125100, Bo4g045640, Bo3g125070, Bo3g012590, Bo9g071480, Bo3g012510, Bo2g134870, Bo5g122630, Bo2g013590, Bo3g125090, Bo9g161390, Bo1g119210, Bo3g012520, Bo2g013600, Bo4g045630, Bo5g098260, Bo3g103230, Bo4g111410, Bo8g098640, Bo8g055760, Bo2g037590, Bo01276s010, Bo5g098240, Bo3g090110, Bo7g009580, Bo8g071560, Bo5g106240, Bo1g105330, Bo6g123890

Pathway name: L-glutamate degradation IV

Identifier: PWY-4321
Synonyms: GABA shunt; 4-aminobutyrate shunt; γ-aminobutyrate shunt
Pathway class: L-glutamate Degradation
Evidence in the reference record: computational

Summary (from the reference record of this pathway):
4-aminobutanoate (GABA) is the major inhibitory neurotransmitter in the mammalian brain. Recent findings suggest that GABA has a role as a signal molecule in plants as well [PMID 15003233]. In both animals and plants GABA is produced by the cytosolic enzyme glutamate decarboxylase. GABA is degraded to succinate by the enzymes γ-aminobutyrate transaminase and NAD-dependent succinate semialdehyde dehydrogenase. The transamination of (GABA) with 2-oxoglutarate to form succinate semialdehyde was first discovered in mammalian brain [PMID 13044808]. The action of these three enzymes combined defines a short pathway known as the GABA shunt, since it channels glutamate into the the TCA cycle I (prokaryotic) bypassing two steps of that cycle. This eukaryotic pathway starts at the cytosol, where GABA is formed from glutamate. GABA then enters the mytochondrion, where the other two enzymes operate [PMID 15003233]. An alternative route of converting succinic semialdehyde is via the cytosolic enzyme γ-hydroxybutyrate dehydrogenase. The role of the alternative product 4-hydroxybutyrate in plants is unclear. While mammals only have 2-oxoglutarate-dependent GABA-transaminase (see GABA shunt), both 2-oxoglutarate-dependent and pyruvate-dependent GABA-transaminase activities have been detected in crude plant extracts. The physiological roles and significance of this pathway include: 1) Assimilates carbons from glutamate to succinate which then enters the TCA cycle and thus functions as part of the mechanism plants use to maintain the carbon-nitrogen balance; 2) Protects plants from oxidative stress by providing the mitochondrial respiratory chain with NADH and succinate, generated in the succinic semialdehyde dehydrogenase reaction; 3) Glutamate decarboxylase (GAD) is activated by acidic pH, and that the reaction catalyzed by GAD removes protons suggesting the pathway may also regulate the cytosolic pH balance; 4) The intermediate metabolite γ-aminobutyrate (GABA) is speculated to function as a nitrogen storage form, a deterrent of plant pathogen, an osmo-regulator, and a plant signal molecule involved in pollen tube growth. For a comprehensive review see [PMID 15003233].
